# Porphyrin metabolism - Deinococcus ficus
KEGG pathway dfc00860
Organism: Deinococcus ficus (Prokaryotes > Bacteria > Deinococcota > Deinococcus)
Derived from the reference map by orthology, which does not show that the pathway is active here.
Class: Metabolism > Metabolism of cofactors and vitamins

Porphyrins are a group of chemical compounds with the backbone ring structure consisting of four linked pyrrole units. Metal complexes of porphyrins, as well as those of corrinoids with the one-carbon shorter ring structure, play important biological roles. They include iron-containing heme, magnesium-containing chlorophyll, nickel-containing coenzyme F430 and cobalt-containing cobamide (such as vitamin B12 coenzyme) as shown in this map.

Cobalamin biosynthesis, cobyrinate a,c-diamide => cobalamin (module M00122, complete in this genome):
Step 1: Cob(II)yrinate a,c diamide => Adenosyl cobyrinate a,c diamide. 2 ATP + 2 Cob(II)yrinate a,c diamide + [Reduced NADPH---hemoprotein reductase] <=> 2 Triphosphate + 2 Adenosyl cobyrinate a,c diamide + [Oxidized NADPH---hemoprotein reductase] (R12184, EC 2.5.1.17). Catalysed by cob(I)alamin adenosyltransferase: DFI_09115; cob(I)alamin adenosyltransferase: DFI_02065.
Step 2: Adenosyl cobyrinate a,c diamide => Adenosyl cobyrinate hexaamide. Adenosyl cobyrinate a,c diamide + 4 L-Glutamine + 4 ATP + 4 H2O <=> Adenosyl cobyrinate hexaamide + 4 L-Glutamate + 4 Orthophosphate + 4 ADP (R05225, EC 6.3.5.10). Catalysed by adenosylcobyric acid synthase: DFI_02045.
Step 3: Adenosyl cobyrinate hexaamide => Adenosyl cobinamide. ATP + Adenosyl cobyrinate hexaamide + (R)-1-Aminopropan-2-ol <=> ADP + Orthophosphate + Adenosyl cobinamide (R07302, EC 6.3.1.10). Catalysed by adenosylcobinamide-phosphate synthase: DFI_02055.
Step 4: Adenosyl cobinamide => Adenosyl cobinamide phosphate. Adenosyl cobinamide + ATP <=> Adenosyl cobinamide phosphate + ADP (R05221, EC 2.7.1.156). Catalysed by adenosylcobinamide kinase / adenosylcobinamide-phosphate guanylyltransferase: DFI_02040. Alternatively: Adenosyl cobinamide + GTP <=> Adenosyl cobinamide phosphate + GDP (R06558, EC 2.7.1.156). Catalysed by adenosylcobinamide kinase / adenosylcobinamide-phosphate guanylyltransferase: DFI_02040.
Alternative to steps 3-4: Adenosyl cobyrinate hexaamide => Adenosyl cobinamide phosphate. Adenosyl cobyrinate hexaamide + D-1-Aminopropan-2-ol O-phosphate + ATP <=> Adenosyl cobinamide phosphate + ADP + Orthophosphate (R06529, EC 6.3.1.10). Catalysed by adenosylcobinamide-phosphate synthase: DFI_02055.
Step 5: Adenosyl cobinamide phosphate => Adenosine-GDP-cobinamide. Adenosyl cobinamide phosphate + GTP <=> Adenosine-GDP-cobinamide + Diphosphate (R05222, EC 2.7.7.62). Catalysed by adenosylcobinamide kinase / adenosylcobinamide-phosphate guanylyltransferase: DFI_02040.
Step 6: New starting compound: Dimethylbenzimidazole => N1-(5-Phospho-alpha-D-ribosyl)-5,6-dimethylbenzimidazole. Nicotinate D-ribonucleotide + Dimethylbenzimidazole <=> Nicotinate + N1-(5-Phospho-alpha-D-ribosyl)-5,6-dimethylbenzimidazole + H+ (R04148, EC 2.4.2.21). Catalysed by nicotinate-nucleotide--dimethylbenzimidazole phosphoribosyltransferase: DFI_02035.
Step 7: N1-(5-Phospho-alpha-D-ribosyl)-5,6-dimethylbenzimidazole => alpha-Ribazole. N1-(5-Phospho-alpha-D-ribosyl)-5,6-dimethylbenzimidazole + H2O <=> alpha-Ribazole + Orthophosphate (R04594, EC 3.1.3.73). Catalysed by alpha-ribazole phosphatase: DFI_01950.
Step 8: Adenosine-GDP-cobinamide + alpha-Ribazole => Cobamide coenzyme. Cobamide coenzyme + GMP <=> Adenosine-GDP-cobinamide + alpha-Ribazole (R05223, EC 2.7.8.26). Catalysed by adenosylcobinamide-GDP ribazoletransferase: DFI_01945.

Heme biosynthesis, plants and bacteria, glutamate => heme (module M00121, partly present):
Step 1: L-Glutamate => L-Glutamyl-tRNA(Glu). tRNA(Glu) + L-Glutamate + ATP <=> L-Glutamyl-tRNA(Glu) + Diphosphate + AMP (R05578, EC 6.1.1.17). Catalysed by glutamyl-tRNA synthetase: DFI_06725, DFI_08705.
Step 2: L-Glutamyl-tRNA(Glu) => (S)-4-Amino-5-oxopentanoate. L-Glutamyl-tRNA(Glu) + NADPH + H+ <=> (S)-4-Amino-5-oxopentanoate + tRNA(Glu) + NADP+ (R04109, EC 1.2.1.70). Catalysed by glutamyl-tRNA reductase: DFI_03420.
Step 3: (S)-4-Amino-5-oxopentanoate => 5-Aminolevulinate. 5-Aminolevulinate <=> (S)-4-Amino-5-oxopentanoate (R02272, EC 5.4.3.8). Catalysed by glutamate-1-semialdehyde 2,1-aminomutase: DFI_09810.
Step 4: 5-Aminolevulinate => Porphobilinogen. 2 5-Aminolevulinate <=> Porphobilinogen + 2 H2O (R00036, EC 4.2.1.24). Catalysed by porphobilinogen synthase: DFI_08850.
Step 5: Porphobilinogen => Hydroxymethylbilane. 4 Porphobilinogen + H2O <=> Hydroxymethylbilane + 4 Ammonia (R00084, EC 2.5.1.61). Catalysed by hydroxymethylbilane synthase: DFI_12255.
Step 6: Hydroxymethylbilane => Uroporphyrinogen III. Hydroxymethylbilane <=> Uroporphyrinogen III + H2O (R03165, EC 4.2.1.75). Catalysed by uroporphyrinogen-III synthase: DFI_03425; uroporphyrinogen III methyltransferase / synthase: DFI_17090.
Step 7: Uroporphyrinogen III => Coproporphyrinogen III. Uroporphyrinogen III <=> Coproporphyrinogen III + 4 CO2 (R03197, EC 4.1.1.37). Catalysed by uroporphyrinogen decarboxylase: DFI_05570.
Step 8: Coproporphyrinogen III => Protoporphyrinogen IX. Reaction R03220 or R06895. No gene is listed for this step.
Step 9: Protoporphyrinogen IX => Protoporphyrin. Protoporphyrinogen IX + 3 Oxygen <=> Protoporphyrin + 3 Hydrogen peroxide (R03222, EC 1.3.3.4). Catalysed by protoporphyrinogen/coproporphyrinogen III oxidase: DFI_05560.
Step 10: Protoporphyrin => Heme. Protoporphyrin + Fe2+ <=> Heme + 2 H+ (R00310, EC 4.98.1.1). Catalysed by protoporphyrin/coproporphyrin ferrochelatase: DFI_05565.

Heme biosynthesis, bacteria, glutamyl-tRNA => coproporphyrin III => heme (module M00926, partly present):
Step 1: L-Glutamyl-tRNA(Glu) => (S)-4-Amino-5-oxopentanoate. Reaction R04109 (DFI_03420), as in step 2 of module M00121.
Step 2: (S)-4-Amino-5-oxopentanoate => 5-Aminolevulinate. Reaction R02272 (DFI_09810), as in step 3 of module M00121.
Step 3: 5-Aminolevulinate => Porphobilinogen. Reaction R00036 (DFI_08850), as in step 4 of module M00121.
Step 4: Porphobilinogen => Hydroxymethylbilane. Reaction R00084 (DFI_12255), as in step 5 of module M00121.
Step 5: Hydroxymethylbilane => Uroporphyrinogen III. Reaction R03165 (DFI_03425, DFI_17090), as in step 6 of module M00121.
Step 6: Uroporphyrinogen III => Coproporphyrinogen III. Reaction R03197 (DFI_05570), as in step 7 of module M00121.
Step 7: Coproporphyrinogen III => Coproporphyrin III. Coproporphyrinogen III + 3 Oxygen <=> Coproporphyrin III + 3 Hydrogen peroxide (R04178, EC 1.3.3.15). Catalysed by protoporphyrinogen/coproporphyrinogen III oxidase: DFI_05560.
Step 8: Coproporphyrin III => Fe-coproporphyrin III. Fe-coproporphyrin III + 2 H+ <=> Coproporphyrin III + Fe2+ (R11329, EC 4.99.1.9). Catalysed by protoporphyrin/coproporphyrin ferrochelatase: DFI_05565.
Step 9: Fe-coproporphyrin III => Heme. Reaction R11522. No gene is listed for this step.

Further reactions:
Uroporphyrinogen III => Precorrin 2. 2 S-Adenosyl-L-methionine + Uroporphyrinogen III <=> 2 S-Adenosyl-L-homocysteine + Precorrin 2 (R03194, EC 2.1.1.107). Catalysed by uroporphyrinogen III methyltransferase / synthase: DFI_17090.
Sirohydrochlorin => Cobalt-sirohydrochlorin. Sirohydrochlorin + Cobalt ion <=> Cobalt-sirohydrochlorin + 2 H+ (R05807, EC 4.99.1.3). Catalysed by sirohydrochlorin cobaltochelatase: DFI_00850, DFI_17085.
Cobyrinate => Cob(II)yrinate a,c diamide. Cobyrinate + 2 L-Glutamine + 2 ATP + 2 H2O <=> Cob(II)yrinate a,c diamide + 2 L-Glutamate + 2 ADP + 2 Orthophosphate (R05815, EC 6.3.5.11). Catalysed by cobyrinic acid a,c-diamide synthase: DFI_02060.
Hydrogenobyrinate => Hydrogenobyrinate a,c diamide. Hydrogenobyrinate + 2 L-Glutamine + 2 ATP + 2 H2O <=> Hydrogenobyrinate a,c diamide + 2 Orthophosphate + 2 L-Glutamate + 2 ADP (R05224, EC 6.3.5.9). Catalysed by cobyrinic acid a,c-diamide synthase: DFI_02060.
Hydrogenobyrinate a,c diamide => Cob(II)yrinate a,c diamide. Hydrogenobyrinate a,c diamide + Cobalt ion + ATP + H2O <=> Cob(II)yrinate a,c diamide + Orthophosphate + ADP + H+ (R05227, EC 6.6.1.2). Catalysed by cobaltochelatase CobN: DFI_16475.
Fe-coproporphyrin III => Heme. Fe-coproporphyrin III + 2 S-Adenosyl-L-methionine <=> Heme + 2 CO2 + 2 5'-Deoxyadenosine + 2 L-Methionine (R12002, EC 1.3.98.6). Catalysed by AdoMet-dependent heme synthase: DFI_13155, DFI_17075.
Cob(I)yrinate a,c diamide => Adenosyl cobyrinate a,c diamide. Cob(I)yrinate a,c diamide + ATP <=> Adenosyl cobyrinate a,c diamide + Triphosphate (R05220, EC 2.5.1.17). Catalysed by cob(I)alamin adenosyltransferase: DFI_09115; cob(I)alamin adenosyltransferase: DFI_02065.
Uroporphyrinogen I => Coproporphyrinogen I. Uroporphyrinogen I <=> Coproporphyrinogen I + 4 CO2 (R04972, EC 4.1.1.37). Catalysed by uroporphyrinogen decarboxylase: DFI_05570.
Protoporphyrin => Magnesium protoporphyrin. ATP + Protoporphyrin + Magnesium cation + H2O <=> ADP + Orthophosphate + Magnesium protoporphyrin + 2 H+ (R03877, EC 6.6.1.1). Catalysed by magnesium chelatase subunit D: DFI_16465; magnesium chelatase subunit I: DFI_02260.
Heme => Heme O. Heme + H2O + trans,trans-Farnesyl diphosphate <=> Heme O + Diphosphate (R07411, EC 2.5.1.141). Catalysed by heme o synthase: DFI_09560.
Heme O => Heme A. Heme O + H2O + 2 Acceptor <=> Heme A + 2 Reduced acceptor (R07412, EC 1.17.99.9). Catalysed by heme a synthase: DFI_09565.
Cob(I)alamin => Cobamide coenzyme. ATP + Cob(I)alamin <=> Triphosphate + Cobamide coenzyme (R01492, EC 2.5.1.17). Catalysed by cob(I)alamin adenosyltransferase: DFI_09115; cob(I)alamin adenosyltransferase: DFI_02065.
Cobinamide => Adenosyl cobinamide. ATP + Cobinamide <=> Triphosphate + Adenosyl cobinamide (R07268, EC 2.5.1.17). Catalysed by cob(I)alamin adenosyltransferase: DFI_09115; cob(I)alamin adenosyltransferase: DFI_02065.

Other genes on the map:
[EC:6.6.1.1]

Modules complete in this genome:
Cobalamin biosynthesis, cobyrinate a,c-diamide => cobalamin (M00122)
